1-deoxy-D-xylulose 5-phosphate biosynthesis in Petropleomorpha daqingensis

Class: Metabolic intermediate biosynthesis. Proteins placed by automatic annotation (unreviewed entries).

Sub-pathway: 1-deoxy-D-xylulose 5-phosphate from D-glyceraldehyde 3-phosphate and pyruvate
Step 1 of 1: 1-deoxy-D-xylulose-5-phosphate synthase (EC 2.2.1.7). Genes: dxs (GGQ55_003418, A0A853CH57), dxs (GGQ55_005253, A0A853CM39)
  D-glyceraldehyde 3-phosphate + pyruvate + H(+) = 1-deoxy-D-xylulose 5-phosphate + CO2 [RHEA:12605]
